One subsystem of Path2Models BMID000000141765, a genome-scale metabolic model of Pseudoalteromonas sp. (strain SM9913): 12 reactions and 11 genes.
The model assigns no subsystems; reactions are grouped by the KEGG pathway of their KEGG reaction, so a group may be only a fragment of its pathway. Arrows are two-way because the pipeline did not curate directions.

1. glycine oxidase, EC 1.4.3.19
   2-iminoacetate <=> glycine  (intracellular)
   Genes: PSM_A0371
   KEGG R07463

2. L-cysteine:[ThiI] sulfurtransferase, EC 2.8.1.7
   L-cysteine zwitterion + [Enzyme]-cysteine <=> L-alanine zwitterion + [Enzyme]-S-sulfanylcysteine  (intracellular)
   Genes: PSM_A0425 or PSM_A1626
   KEGG R07460

3. R07461
   [Enzyme]-S-sulfanylcysteine + C15813 <=> C15814  (intracellular)
   Genes: PSM_A0806
   KEGG R07461

4. ATP:4-amino-2-methyl-5-phosphomethylpyrimidine phosphotransferase, EC 2.7.4.7
   2-Methyl-4-amino-5-hydroxymethylpyrimidine diphosphate + ADP <=> ATP + 4-amino-2-methyl-5-phosphonatomethylpyrimidine(2-)  (intracellular)
   Genes: PSM_A0374
   KEGG R04509

5. ATP:4-amino-5-hydroxymethyl-2-methylpyrimidine 5-phosphotransferase, EC 2.7.1.49
   H(+) + ADP + 4-amino-2-methyl-5-phosphonatomethylpyrimidine(2-) <=> ATP + 4-amino-5-hydroxymethyl-2-methylpyrimidine  (intracellular)
   Genes: PSM_A0374
   KEGG R03471

6. R03472
   4-amino-5-hydroxymethyl-2-methylpyrimidine <=> 5-amino-1-(5-phosphonato-D-ribosyl)imidazol-3-ium  (intracellular)
   Genes: PSM_A0370
   KEGG R03472

7. 2-methyl-4-amino-5-hydroxymethylpyrimidine-diphosphate:4-methyl-5-(2-phosphoethyl)-thiazole 2-methyl-4-aminopyridine-5-methenyltransferase, EC 2.5.1.3
   H(+) + 2-Methyl-4-amino-5-hydroxymethylpyrimidine diphosphate + 4-methyl-5-(2-phosphonatooxyethyl)thiazole(2-) <=> diphosphate(3-) + thiamine(1+) monophosphate(2-)  (intracellular)
   Genes: PSM_A0374 or MetaCyc_GH93_381_MONOMER
   KEGG R03223

8. ATP:thiamin-phosphate phosphotransferase, EC 2.7.4.16
   ATP + thiamine(1+) monophosphate(2-) <=> ADP + Thiamine diphosphate  (intracellular)
   Genes: PSM_A0708 or MetaCyc_GH93_719_MONOMER
   KEGG R00617

9. Thiamin diphosphate phosphohydrolase, EC 3.6.1.15
   H2O + Thiamine diphosphate <=> H(+) + thiamine(1+) monophosphate(2-) + phosphate  (intracellular)
   Genes: PSM_A0708
   KEGG R00615

10. 1-Deoxy-D-xylulose-5-phosphate pyruvate-lyase (carboxylating), EC 2.2.1.7
   H(+) + pyruvate + D-glyceraldehyde 3-phosphate <=> CO(2) + 1-deoxy-D-xylulose 5-phosphate(2-)  (intracellular)
   Genes: PSM_A0711 or MetaCyc_GH93_722_MONOMER
   KEGG R05636

11. ATP:4-methyl-5-(2-hydroxyethyl)-thiazole 2-phosphotransferase, EC 2.7.1.50
   H(+) + ADP + 4-methyl-5-(2-phosphonatooxyethyl)thiazole(2-) <=> ATP + 5-(2-hydroxyethyl)-4-methylthiazole  (intracellular)
   Genes: MetaCyc_GH93_381_MONOMER
   KEGG R04448

12. 2-(2-carboxy-4-methylthiazol-5-yl)ethyl phosphate isomerase, EC 5.3.99.10
   2-(2-carboxy-4-methylthiazol-5-yl)ethyl phosphate <=> (R,Z)- 2-(2-carboxy-4-methylthiazol-5(2H)-ylidene)ethyl phosphate  (intracellular)
   KEGG R09977

Subsystem: Thiamine metabolism